Organism: Histidinibacterium aquaticum. Proteins placed by automatic annotation (unreviewed entries).

Sub-pathway: 2-dehydro-3-deoxy-D-gluconate from pectin
Step 4 of 5: 5-dehydro-4-deoxy-D-glucuronate isomerase (EC 5.3.1.17). Genes: kduI (F3S47_09160, A0A5J5GM79)
  5-dehydro-4-deoxy-D-glucuronate = 3-deoxy-D-glycero-2,5-hexodiulosonate [RHEA:23896]

Pathway: pectin degradation (glycan metabolism) in Histidinibacterium aquaticum.
